One subsystem of Pantoea.stewartii_3_model (LanCong07/maize), a genome-scale metabolic model of Pantoea stewartii: 4 reactions.
The model file names no subsystems; reactions are grouped by the subsystem or pathway that their identifiers have in BiGG, VMH, KEGG or MetaCyc, so a group may be only a fragment of its pathway.

reaction | equation | compartment | EC | gene rule | PMID
Hydroxymethylglutaryl CoA reductase | CoA + R Mevalonate + 2 NADP+ <-> 2 H+ + Hydroxymethylglutaryl CoA + 2 NADPH | cytosol | 1.1.1.34 | - | -
Mevalonate kinase  ctp | CTP + R Mevalonate -> R 5 Phosphomevalonate + CDP + H+ | cytosol | 2.7.1.36 | - | -
Phosphomevalonate kinase | R 5 Phosphomevalonate + ATP -> R 5 Diphosphomevalonate + ADP | cytosol | 2.7.4.2 | - | -
Diphosphomevalonate decarboxylase | R 5 Diphosphomevalonate + ATP -> ADP + CO2 + Isopentenyl diphosphate + Phosphate | cytosol | 4.1.1.33 | - | -

Subsystem: Sterol Biosynthesis